Csa12g025230 targets
Camelina sativa, PlantRegMap

Method: promoter motif matches that lie in conserved elements or pass the FunTFBS conservation filter

Targets with a functional binding site (FunTFBS) (169):
ATIPCS2, Csa01g007560, Csa01g012050, Csa01g013360, Csa01g016300, Csa01g031090, Csa01g032300, Csa01g035030, Csa01g037840, Csa02g007580, Csa02g037650, Csa02g070550, Csa02g073520, Csa03g006590, Csa03g006600, Csa03g007120, Csa03g011070, Csa03g028910, Csa03g034030, Csa03g056510, Csa03g058790, Csa03g058800, Csa04g035650, Csa04g043180, Csa04g047570,
Csa04g049350, Csa04g050640, Csa04g051490, Csa04g052120, Csa04g054340, Csa04g054460, Csa04g055530, Csa04g065930, Csa05g001980, Csa05g002790, Csa05g015060, Csa05g015820, Csa05g018180, Csa05g035270, Csa05g094370, Csa05g095100, Csa06g004520, Csa06g024950, Csa06g028120, Csa06g029470, Csa06g037440, Csa06g038530, Csa06g040610, Csa06g041210, Csa06g041320,
Csa06g044520, Csa06g045030, Csa06g051390, Csa06g051900, Csa06g052900, Csa06g053310, Csa07g002200, Csa07g002490, Csa07g002830, Csa07g003560, Csa07g012580, Csa07g022120, Csa07g036560, Csa07g039280, Csa07g040440, Csa07g057320, Csa08g004370, Csa08g004380, Csa08g005010, Csa08g005030, Csa08g059270, Csa08g063360, Csa09g002520, Csa09g005080, Csa09g062080,
Csa09g064790, Csa09g069190, Csa09g075770, Csa09g075890, Csa09g077800, Csa09g081530, Csa09g086210, Csa10g020210, Csa10g022570, Csa10g023060, Csa11g015410, Csa11g023230, Csa11g024300, Csa11g031180, Csa11g041710, Csa11g063950, Csa11g066490, Csa11g071860, Csa11g087630, Csa11g088260, Csa11g088410, Csa11g094670, Csa11g099280, Csa12g025990, Csa12g033810,
Csa12g038610, Csa12g065440, Csa12g065450, Csa13g015750, Csa13g042000, Csa13g043070, Csa14g006270, Csa14g006480, Csa14g006490, Csa14g010960, Csa14g024580, Csa14g030970, Csa14g032090, Csa14g036050, Csa14g038580, Csa14g049660, Csa14g050950, Csa14g058840, Csa14g060110, Csa14g060130, Csa15g014710, Csa15g024930, Csa15g052790, Csa15g071720, Csa15g076460,
Csa16g002530, Csa16g003270, Csa16g003280, Csa16g005810, Csa16g009680, Csa16g032920, Csa16g034990, Csa16g036000, Csa16g040020, Csa16g042670, Csa16g043360, Csa17g003850, Csa17g013030, Csa17g021710, Csa17g029640, Csa17g029750, Csa17g030840, Csa17g034270, Csa17g034530, Csa17g039270, Csa17g076560, Csa17g088280, Csa17g091770, Csa17g091790, Csa18g002070,
Csa18g010780, Csa18g020790, Csa18g025880, Csa18g026470, Csa18g034190, Csa18g037230, Csa19g015080, Csa19g016250, Csa19g018640, Csa19g031640, Csa19g037940, Csa19g050490, Csa19g058290, Csa20g018500, Csa20g023890, Csa20g024760, Csa20g024770, Csa20g058700, Csa20g066950
